L-valine biosynthesis in Acinetobacter baylyi ADP1

Class: Amino-acid biosynthesis. Proteins placed by automatic annotation (unreviewed entries).

Sub-pathway: L-valine from pyruvate
Step 1 of 4: acetolactate synthase (EC 2.2.1.6). Genes: ilvI (ACIAD3104, Q6F819), ilvH (ACIAD3103, Q6F820)
  2 pyruvate + H(+) = (2S)-2-acetolactate + CO2 [RHEA:25249]
Step 4 of 4: branched-chain-amino-acid transaminase (EC 2.6.1.42). Genes: ilvE (ACIAD0597, Q6FEI8)
  L-isoleucine + 2-oxoglutarate = (S)-3-methyl-2-oxopentanoate + L-glutamate [RHEA:24801]
  L-leucine + 2-oxoglutarate = 4-methyl-2-oxopentanoate + L-glutamate [RHEA:18321]
  L-valine + 2-oxoglutarate = 3-methyl-2-oxobutanoate + L-glutamate [RHEA:24813]
